Root structure development

Organism: Saccharum spontaneum
Source: Plant Reactome R-SSP-9640032; GO: root development (GO:0048364)

Inferred computationally, by protein orthology, from the curated rice pathway; names of forms and residue numbers follow that pathway's proteins.

Part of: Vegetative structure development
Sub-pathways:
- Development of root hair
- Primary root development
- Crown root development
- Lateral root development
- Root elongation

Members (sub-pathways included) (56): Sspon.01G0015370-1A, Sspon.01G0015370-2C, Sspon.01G0023360-1P, Sspon.01G0023790-1A, Sspon.01G0023790-3C, Sspon.01G0028160-1A, Sspon.01G0028160-2B, Sspon.01G0028160-4D, Sspon.01G0037670-1B, Sspon.01G0037670-1T, Sspon.01G0050220-1B, Sspon.01G0050220-2C, Sspon.01G0052190-1P, Sspon.01G0058720-1D, Sspon.02G0007200-1A, Sspon.02G0018050-2C, Sspon.02G0018050-3D, Sspon.02G0031550-1A, Sspon.02G0031550-2B, Sspon.02G0031550-3C, Sspon.02G0037120-2C, Sspon.03G0001120-1A, Sspon.03G0001120-1T, Sspon.03G0001290-2B, Sspon.03G0002340-2B, Sspon.03G0002340-2P, Sspon.03G0006280-3C, Sspon.03G0025150-1A, Sspon.03G0025150-1T, Sspon.03G0025150-2C, Sspon.03G0025150-3D, Sspon.03G0028780-3D, Sspon.03G0029890-2C, Sspon.03G0037540-1B, Sspon.04G0010440-2B, Sspon.04G0010440-3C, Sspon.04G0011440-1A, Sspon.04G0011440-2B, Sspon.04G0021960-1P, Sspon.04G0021960-3P, Sspon.05G0007880-1A, Sspon.05G0007880-4D, Sspon.06G0011170-1A, Sspon.06G0011170-1P, Sspon.06G0011170-2P, Sspon.06G0015180-1A, Sspon.06G0015180-1P, Sspon.06G0015180-3D, Sspon.06G0019860-2C, Sspon.07G0008840-2D, Sspon.07G0012970-2B, Sspon.07G0012970-3C, Sspon.07G0012970-4D, Sspon.08G0014700-1P, Sspon.08G0014700-1T, Sspon.08G0014700-3D